MapMan bin: Cell cycle organisation > DNA replication > initiation > replicated DNA checkpoint protein (TopBP1)
Species: Aquilegia oxysepala
Database: MapMan bin assignment (PLAZA 5.0)
Identifier: 13.2.2.4
Parent bin: Cell cycle organisation > DNA replication > initiation

Genes assigned to this bin (1):
- Aqoxy5G04290
